EMBL GEMs Thermophagus xiamenensis HS1: Nucleotide Salvage Pathway
Organism: Thermophagus xiamenensis HS1
91 reactions and 40 genes.
The model file names no subsystems; reactions are grouped by the subsystem or pathway that their identifiers have in BiGG, VMH, KEGG or MetaCyc, so a group may be only a fragment of its pathway.

reaction | equation | compartment | EC | gene rule | PMID
ADK1: Adenylate kinase | AMP + ATP ⇌ 2 ADP | cytosol | 2.7.4.3 | WP_010526323.1 | -
ADK3: Adentylate kinase (GTP) | AMP + GTP ⇌ ADP + GDP | cytosol | 2.7.4.4 | WP_010526323.1 or WP_010528058.1 | -
ADNCYC: Adenylate cyclase | ATP → CAMP + Diphosphate | cytosol | 4.6.1.1 | WP_010526373.1 or WP_010528809.1 | -
PDE1: 3',5'-cyclic-nucleotide phosphodiesterase | CAMP + H2O → AMP + H+ | cytosol | 3.1.4.53 | WP_010526351.1 | -
AMPN: AMP nucleosidase | AMP + H2O → Adenine + Alpha-D-Ribose 5-phosphate | cytosol | 3.2.2.4 | WP_010526049.1 | -
ADD: Adenine deaminase | Adenine + H+ + H2O → Hypoxanthine + Ammonium | cytosol | 3.5.4.2 | WP_010527707.1 | -
HXPRT: Hypoxanthine phosphoribosyltransferase (Hypoxanthine) | Hypoxanthine + 5-Phospho-alpha-D-ribose 1-diphosphate → IMP + Diphosphate | cytosol | 2.4.2.8 | WP_010526322.1 | -
NTD11: 5'-nucleotidase (IMP) | H2O + IMP → Inosine + Phosphate | cytosol | 3.1.3.5 | WP_010527428.1 or WP_010528041.1 | -
PUNP5: Purine-nucleoside phosphorylase (Inosine) | Inosine + Phosphate ⇌ Hypoxanthine + Alpha-D-Ribose 1-phosphate | cytosol | 2.4.2.15 | WP_010526722.1 | -
PUNP6: Purine-nucleoside phosphorylase (Deoxyinosine) | Deoxyinosine + Phosphate ⇌ 2-Deoxy-D-ribose 1-phosphate + Hypoxanthine | cytosol | 2.4.2.4 | WP_010526722.1 | -
DURIPP: Deoxyuridine phosphorylase | Deoxyuridine + Phosphate ⇌ 2-Deoxy-D-ribose 1-phosphate + Uracil | cytosol | 2.4.2.4 | WP_010526722.1 | -
PUNP2: Purine-nucleoside phosphorylase (Deoxyadenosine) | Deoxyadenosine + Phosphate ⇌ 2-Deoxy-D-ribose 1-phosphate + Adenine | cytosol | 2.4.2.1 | WP_010526722.1 | -
PUNP4: Purine-nucleoside phosphorylase (Deoxyguanosine) | Deoxyguanosine + Phosphate ⇌ 2-Deoxy-D-ribose 1-phosphate + Guanine | cytosol | 2.4.2.4 | WP_010526722.1 | -
GUAPRT: Guanine phosphoribosyltransferase | Guanine + 5-Phospho-alpha-D-ribose 1-diphosphate → GMP + Diphosphate | cytosol | 2.4.2.8 | WP_010526322.1 | -
GK1: Guanylate kinase (GMP:ATP) | ATP + GMP ⇌ ADP + GDP | cytosol | 2.7.4.8 | WP_010528058.1 | -
NTD9: 5'-nucleotidase (GMP) | GMP + H2O → Guanosine + Phosphate | cytosol | 3.1.3.5 | WP_010527428.1 or WP_010528041.1 or WP_010528042.1 | -
PUNP3: Purine-nucleoside phosphorylase (Guanosine) | Guanosine + Phosphate ⇌ Guanine + Alpha-D-Ribose 1-phosphate | cytosol | 2.4.2.15 | WP_010526722.1 | -
PUNP1: Purine-nucleoside phosphorylase (Adenosine) | Adenosine + Phosphate ⇌ Adenine + Alpha-D-Ribose 1-phosphate | cytosol | 2.4.2.1 | WP_010526722.1 | -
ADPT: Adenine phosphoribosyltransferase | Adenine + 5-Phospho-alpha-D-ribose 1-diphosphate → AMP + Diphosphate | cytosol | 2.4.2.8 | WP_010526322.1 | -
PUNP7: Purine-nucleoside phosphorylase (Xanthosine) | Phosphate + Xanthosine ⇌ Alpha-D-Ribose 1-phosphate + Xanthine | cytosol | 2.4.2.1 | WP_010526722.1 | -
XPPT: Xanthine phosphoribosyltransferase | 5-Phospho-alpha-D-ribose 1-diphosphate + Xanthine → Diphosphate + Xanthosine 5'-phosphate | cytosol | 2.4.2.8 | WP_010526322.1 | -
NTD10: 5'-nucleotidase (XMP) | H2O + Xanthosine 5'-phosphate → Phosphate + Xanthosine | cytosol | 3.1.3.5 | WP_010527428.1 or WP_010528041.1 or WP_010528042.1 | -
UPPRT: Uracil phosphoribosyltransferase | 5-Phospho-alpha-D-ribose 1-diphosphate + Uracil → Diphosphate + UMP | cytosol | 2.4.2.9 | WP_010526718.1 | -
NTD2: 5'-nucleotidase (UMP) | H2O + UMP → Phosphate + Uridine | cytosol | 3.1.3.5 | WP_010526477.1 or WP_010527428.1 or WP_010528041.1 or WP_010528042.1 | -
URIK1: Uridine kinase  ATPUridine | ATP + Uridine → ADP + H+ + UMP | cytosol | 2.7.1.48 | WP_010526451.1 | -
UMPK: UMP kinase | ATP + UMP ⇌ ADP + UDP | cytosol | 2.7.4.4 | WP_010526740.1 or WP_044138670.1 | -
URIK2: Uridine kinase (GTP:Uridine) | GTP + Uridine → GDP + H+ + UMP | cytosol | 2.7.1.48 | WP_010526451.1 | -
AP4AS: Ap4A synthetase | 2 ATP + H+ → P1,P4-Bis(5'-adenosyl) tetraphosphate + Diphosphate | cytosol | 2.7.7 | WP_010526943.1 | -
AP4AH: Ap4A hydrolase | P1,P4-Bis(5'-adenosyl) tetraphosphate + H2O → 2 ADP + 2 H+ | cytosol | 3.6.1.41 | - | -
ATPHs: ATP amine hydrolysis (spontaneous) | ATP + H+ + H2O → ITP + Ammonium | cytosol | 3.5.4.18 | none (spontaneous) | -
ADK4: Adentylate kinase (ITP) | AMP + ITP ⇌ ADP + IDP | cytosol | - | WP_010526323.1 | -
NTP10: Nucleoside-triphosphatase (ITP) | H2O + ITP → H+ + IDP + Phosphate | cytosol | 3.6.1.5 | WP_010528897.1 | -
NTPP9: Nucleoside triphosphate pyrophosphorylase (itp) | H2O + ITP → H+ + IMP + Diphosphate | cytosol | 3.6.1.8 | WP_010528254.1 | -
CSND: Cytosine deaminase | Cytosine + H+ + H2O → Ammonium + Uracil | cytosol | 3.5.4.1 | WP_010528404.1 | -
CYTK1: Cytidylate kinase (CMP) | ATP + CMP ⇌ ADP + CDP | cytosol | 2.7.4.25 | WP_044138670.1 | -
NDPK3: Nucleoside-diphosphate kinase (ATP:CDP) | ATP + CDP ⇌ ADP + CTP | cytosol | 2.7.4.6 | WP_010528564.1 | -
NTP5: Nucleoside-triphosphatase (CTP) | CTP + H2O → CDP + H+ + Phosphate | cytosol | 3.6.1.5 | WP_010528897.1 | -
RNDR3: Ribonucleoside-diphosphate reductase (CDP) | CDP + Reduced thioredoxin → DCDP + H2O + Oxidized thioredoxin | cytosol | 1.17.4.1 | WP_010526384.1 or WP_010526558.1 or WP_010527505.1 | -
CYTK2: Cytidylate kinase (dCMP) | ATP + DCMP ⇌ ADP + DCDP | cytosol | 2.7.4.25 | WP_044138670.1 | -
NDPK7: Nucleoside-diphosphate kinase (ATP:dCDP) | ATP + DCDP ⇌ ADP + DCTP | cytosol | 2.7.4.6 | WP_010528564.1 | -
NTPP3: Nucleoside triphosphate pyrophosphorylase (dctp) | DCTP + H2O → DCMP + H+ + Diphosphate | cytosol | 3.6.1.65 | WP_010527092.1 or WP_010528254.1 | -
NTD3: 5'-nucleotidase (dCMP) | DCMP + H2O → Deoxycytidine + Phosphate | cytosol | 3.1.3.89 | WP_010527428.1 or WP_010528042.1 | -
DCYTD: Deoxycytidine deaminase | Deoxycytidine + H+ + H2O → Deoxyuridine + Ammonium | cytosol | 3.5.4.5 | WP_010528721.1 | -
DURIK1: Deoxyuridine kinase (ATP:Deoxyuridine) | ATP + Deoxyuridine → ADP + DUMP + H+ | cytosol | 2.7.1.21 | WP_010526473.1 | -
NTD1: 5'-nucleotidase (dUMP) | DUMP + H2O → Deoxyuridine + Phosphate | cytosol | 3.1.3.89 | WP_010526477.1 or WP_010527428.1 or WP_010528042.1 | -
TMDS: Thymidylate synthase | DUMP + 5,10-Methylenetetrahydrofolate → 7,8-Dihydrofolate + DTMP | cytosol | 2.1.1.45 | WP_010527587.1 | -
DTMPK: DTMP kinase | ATP + DTMP ⇌ ADP + DTDP | cytosol | 2.7.4.9 | - | -
NDPK4: Nucleoside-diphosphate kinase (ATP:dTDP) | ATP + DTDP ⇌ ADP + DTTP | cytosol | 2.7.4.6 | WP_010528564.1 | -
NTPP7: Nucleoside triphosphate pyrophosphorylase (dttp) | DTTP + H2O → DTMP + H+ + Diphosphate | cytosol | 3.6.1.19 | WP_010528254.1 | -
NTD5: 5'-nucleotidase (dTMP) | DTMP + H2O → Phosphate + Thymidine | cytosol | 3.1.3.89 | WP_010526477.1 or WP_010527428.1 or WP_010528042.1 | -
TMDK1: Thymidine kinase (ATP:thymidine) | ATP + Thymidine → ADP + DTMP + H+ | cytosol | 2.7.1.21 | WP_010526473.1 | -
URIDK2r: Uridylate kinase (dUMP) | ATP + DUMP ⇌ ADP + DUDP | cytosol | 2.7.4.9 | WP_010526740.1 or WP_044138670.1 | -
NDPK6: Nucleoside-diphosphate kinase (ATP:dUDP) | ATP + DUDP ⇌ ADP + DUTP | cytosol | 2.7.4.6 | WP_010528564.1 | -
DUTPDP: DUTP diphosphatase | DUTP + H2O → DUMP + H+ + Diphosphate | cytosol | 3.6.1.23 | WP_010527700.1 | -
NTPP4: Nucleoside triphosphate pyrophosphorylase (ctp) | CTP + H2O → CMP + H+ + Diphosphate | cytosol | 3.6.1.8 | WP_010527092.1 or WP_010528254.1 | -
RNTR3: Ribonucleoside triphosphate reductase  CTP | CTP + Reduced thioredoxin → DCTP + H2O + Oxidized thioredoxin | cytosol | 1.17.4.2 | WP_010527017.1 | -
DGUNC: Diguanylate cyclase | 2 GTP → 2 Diphosphate + Cyclic diguanosine monophosphate | cytosol | - | WP_010526343.1 or WP_010527275.1 or WP_010528463.1 or WP_010528639.1 | -
GTPHs: GTP amine hydrolysis (spontaneous) | GTP + H+ + H2O → Ammonium + XTP | cytosol | - | none (spontaneous) | -
NTPP11: Nucleoside triphosphate pyrophosphorylase (xtp) | H2O + XTP → H+ + Diphosphate + Xanthosine 5'-phosphate | cytosol | 3.6.1.66 | WP_010526371.1 | -
LDGUNPD: Linear diguanylate phosphodiesterase | H2O + 5-Phosphoguanylyl(3->5)guanosine → 2 GMP + H+ | cytosol | - | - | -
NDPK1: Nucleoside-diphosphate kinase (ATP:GDP) | ATP + GDP ⇌ ADP + GTP | cytosol | 2.7.4.6 | WP_010528564.1 | -
NDPK2: Nucleoside-diphosphate kinase (ATP:UDP) | ATP + UDP ⇌ ADP + UTP | cytosol | 2.7.4.6 | WP_010528564.1 | -
NTPP8: Nucleoside triphosphate pyrophosphorylase (utp) | H2O + UTP → H+ + Diphosphate + UMP | cytosol | 3.6.1.8 | WP_010528254.1 | -
RNTR4: Ribonucleoside triphosphate reductase  UTP | Reduced thioredoxin + UTP → DUTP + H2O + Oxidized thioredoxin | cytosol | 1.17.4.2 | WP_010527017.1 | -
RNTR4c: Ribonucleoside-triphosphate reductase (UTP) (flavodoxin) | UTP + Flavodoxin (reduced) - obsolete → DUTP + H2O + Flavodoxin (oxidized) - obsolete | cytosol | - | - | -
NNATr: Nicotinate-nucleotide adenylyltransferase | ATP + H+ + Nicotinate D-ribonucleotide ⇌ Deamino-NAD+ + Diphosphate | cytosol | 2.7.7.18 | WP_010528059.1 | -
NTD4: 5'-nucleotidase (CMP) | CMP + H2O → Cytidine + Phosphate | cytosol | 3.1.3.91 | WP_010527428.1 or WP_010528041.1 or WP_010528042.1 | -
CYTD: Cytidine deaminase | Cytidine + H+ + H2O → Ammonium + Uridine | cytosol | 3.5.4.5 | WP_010528721.1 | -
CYTDK2: Cytidine kinase (GTP) | Cytidine + GTP → CMP + GDP + H+ | cytosol | 2.7.1.48 | WP_010526451.1 | -
NTD7: 5'-nucleotidase (AMP) | AMP + H2O → Adenosine + Phosphate | cytosol | 3.1.3.5 | WP_010527428.1 or WP_010528041.1 or WP_010528042.1 | -
ADNK1: Adenosine kinase | Adenosine + ATP → ADP + AMP + H+ | cytosol | 2.7.1.74 | WP_010526323.1 or WP_010528771.1 | -
NTP3: Nucleoside-triphosphatase (GTP) | GTP + H2O → GDP + H+ + Phosphate | cytosol | 3.6.5.6 | WP_010528897.1 | -
NTPP2: Nucleoside triphosphate pyrophosphorylase (gtp) | GTP + H2O → GMP + H+ + Diphosphate | cytosol | 3.6.1.8 | WP_010528254.1 | -
NTPP6: Nucleoside triphosphate pyrophosphorylase (atp) | ATP + H2O → AMP + H+ + Diphosphate | cytosol | 3.6.1.8 | WP_010528254.1 | -
RNDR1: Ribonucleoside-diphosphate reductase (ADP) | ADP + Reduced thioredoxin → DADP + H2O + Oxidized thioredoxin | cytosol | 1.17.4.1 | WP_010526384.1 or WP_010526558.1 or WP_010527505.1 | -
DADK: Deoxyadenylate kinase | ATP + DAMP ⇌ ADP + DADP | cytosol | 2.7.4.3 | WP_010526323.1 or WP_029626731.1 | -
NDPK8: Nucleoside-diphosphate kinase (ATP:dADP) | ATP + DADP ⇌ ADP + DATP | cytosol | 2.7.4.6 | WP_010528564.1 | -
DATPHs: DATP amine hydrolysis (spontaneous) | DATP + H+ + H2O → DITP + Ammonium | cytosol | - | none (spontaneous) | -
NTPP10: Nucleoside triphosphate pyrophosphorylase (ditp) | DITP + H2O → DIMP + H+ + Diphosphate | cytosol | 3.6.1.66 | WP_010526371.1 or WP_010528254.1 | -
NTD12: 5'-nucleotidase (dIMP) | DIMP + H2O → Deoxyinosine + Phosphate | cytosol | - | - | -
NTPP5: Nucleoside triphosphate pyrophosphorylase (datp) | DATP + H2O → DAMP + H+ + Diphosphate | cytosol | 3.6.1.19 | WP_010528254.1 | -
NTD6: 5'-nucleotidase (dAMP) | DAMP + H2O → Deoxyadenosine + Phosphate | cytosol | 3.1.3.89 | WP_010527428.1 or WP_010528042.1 | -
RNDR2: Ribonucleoside-diphosphate reductase (GDP) | GDP + Reduced thioredoxin → DGDP + H2O + Oxidized thioredoxin | cytosol | 1.17.4.1 | WP_010526384.1 or WP_010526558.1 or WP_010527505.1 | -
DGK1: Deoxyguanylate kinase (dGMP:ATP) | ATP + DGMP ⇌ ADP + DGDP | cytosol | 2.7.4.8 | WP_010528058.1 | -
NDPK5: Nucleoside-diphosphate kinase (ATP:dGDP) | ATP + DGDP ⇌ ADP + DGTP | cytosol | 2.7.4.6 | WP_010528564.1 | -
NTPP1: Nucleoside triphosphate pyrophosphorylase (dgtp) | DGTP + H2O → DGMP + H+ + Diphosphate | cytosol | 3.6.1.19 | WP_010528254.1 | -
NTD8: 5'-nucleotidase (dGMP) | DGMP + H2O → Deoxyguanosine + Phosphate | cytosol | 3.1.3.89 | WP_010527428.1 or WP_010528042.1 | -
NTPTP1: Nucleoside triphosphate tripolyhydrolase | DGTP + H2O → Deoxyguanosine + Inorganic triphosphate | cytosol | 3.1.5.1 | WP_010528877.1 | -
RNDR4: Ribonucleoside-diphosphate reductase (UDP) | Reduced thioredoxin + UDP → DUDP + H2O + Oxidized thioredoxin | cytosol | 1.17.4.1 | WP_010526384.1 or WP_010526558.1 or WP_010527505.1 | -
RNTR1: Ribonucleoside triphosphate reductase  ATP | ATP + Reduced thioredoxin → DATP + H2O + Oxidized thioredoxin | cytosol | 1.17.4.2 | WP_010527017.1 | -
RNTR2: Ribonucleoside triphosphate reductase  GTP | GTP + Reduced thioredoxin → DGTP + H2O + Oxidized thioredoxin | cytosol | 1.17.4.2 | WP_010527017.1 | -

Genes: WP_010527707.1, WP_010526323.1, WP_010528058.1, WP_010526373.1, WP_010528809.1, WP_010528771.1, WP_010526322.1, WP_010526049.1, WP_010526943.1, WP_010528404.1, WP_010528721.1, WP_010526451.1, WP_044138670.1, WP_029626731.1, WP_010526343.1, WP_010527275.1, WP_010528463.1, WP_010528639.1, WP_010526473.1, WP_010526722.1, WP_010527700.1, WP_010528564.1, WP_010528059.1, WP_010526477.1, WP_010527428.1, WP_010528042.1, WP_010528041.1, WP_010528897.1, WP_010528254.1, WP_010526371.1, WP_010527092.1, WP_010528877.1, WP_010526351.1, WP_010526384.1, WP_010526558.1, WP_010527505.1, WP_010527017.1, WP_010527587.1, WP_010526740.1, WP_010526718.1